Fe-Mo cofactor biosynthesis in Methanofollis liminatans DSM 4140

Class: Cofactor biosynthesis. Proteins placed by automatic annotation (unreviewed entries).

Other members. Genes: Metli_0531 (J0S7I7), Metli_0557 (J0S7K7)
